Organism: Trichoderma harzianum CBS 226.95. Proteins placed by automatic annotation (unreviewed entries).

Other members. Genes: M431DRAFT_506960 (A0A2T4ADY3)

Pathway: L-lysine degradation via saccharopine pathway (amino-acid degradation) in Trichoderma harzianum CBS 226.95.
